L-lysine biosynthesis via AAA pathway in Litoreibacter roseus

Class: Amino-acid biosynthesis. Proteins placed by automatic annotation (unreviewed entries).

Sub-pathway: L-lysine from L-alpha-aminoadipate (fungal route)
Step 3 of 3: saccharopine dehydrogenase (NAD(+), L-lysine-forming) (EC 1.5.1.7). Genes: sdh (KIN_34020, A0A6N6JM27)
  L-saccharopine + NAD(+) + H2O = L-lysine + 2-oxoglutarate + NADH + H(+) [RHEA:12440]
